A KEGG organism pathway
Organism: Nomia melanderi (Alkali bee) (Eukaryotes > Animals > Insects > Hymenoptera)
The steps and any description are KEGG's general ones. This genome's genes are matched to them by orthology.

## Reaction sequence 1
Step 1: Choline => Choline phosphate. ATP + Choline <=> ADP + Choline phosphate (R01021, EC 2.7.1.32). Catalysed by choline/ethanolamine kinase: 116424657.
Step 2: Choline phosphate => CDP-choline. CTP + Choline phosphate <=> Diphosphate + CDP-choline (R01890, EC 2.7.7.15). Catalysed by choline-phosphate cytidylyltransferase: 116426425.
Step 3: CDP-choline => Phosphatidylcholine. CDP-choline + 1,2-Diacyl-sn-glycerol <=> CMP + Phosphatidylcholine (R01321, EC 2.7.8.2). Catalysed by choline/ethanolamine phosphotransferase: bbc (116424032).

## Reaction sequence 2
Step 1: Ethanolamine => Ethanolamine phosphate. ATP + Ethanolamine <=> ADP + Ethanolamine phosphate (R01468, EC 2.7.1.82). Catalysed by ethanolamine kinase: eas (116428696); choline/ethanolamine kinase: 116424657.
Step 2: Ethanolamine phosphate => CDP-ethanolamine. CTP + Ethanolamine phosphate <=> Diphosphate + CDP-ethanolamine (R02038, EC 2.7.7.14). Catalysed by ethanolamine-phosphate cytidylyltransferase: Pect (116428977).
Step 3: CDP-ethanolamine => Phosphatidylethanolamine. CDP-ethanolamine + 1,2-Diacyl-sn-glycerol <=> CMP + Phosphatidylethanolamine (R02057, EC 2.7.8.1). Catalysed by ethanolaminephosphotransferase: 116426039; choline/ethanolamine phosphotransferase: bbc.

## Reaction sequence 3 (genes listed for only part of it)
Step 1: Phosphatidate => CDP-diacylglycerol. CTP + Phosphatidate <=> Diphosphate + CDP-diacylglycerol (R01799, EC 2.7.7.41). Catalysed by phosphatidate cytidylyltransferase: Cds (116426134).
Step 2: CDP-diacylglycerol => Phosphatidylserine. Reaction R01800. No gene is listed for this step.
Step 3: Phosphatidylserine => Phosphatidylethanolamine. Phosphatidylserine <=> Phosphatidylethanolamine + CO2 (R02055, EC 4.1.1.65). Catalysed by phosphatidylserine decarboxylase: Pisd (116430916).

## Further reactions
- Choline => Acetylcholine. Acetyl-CoA + Choline <=> CoA + Acetylcholine (R01023, EC 2.3.1.6). Catalysed by choline O-acetyltransferase: ChAT (116434666).
- Acetylcholine => Choline. Acetylcholine + H2O <=> Choline + Acetate (R01026, EC 3.1.1.7). Catalysed by acetylcholinesterase: 116435127, AChE-2 (116423799).
- Phosphatidylcholine => Phosphatidate. Phosphatidylcholine + H2O <=> Phosphatidate + Choline (R01310, EC 3.1.4.4). Catalysed by phospholipase D1/2: Pld (116428607); phospholipase D3/4: 116429851.
- Phosphatidate => 1,2-Diacyl-sn-glycerol. Phosphatidate + H2O <=> 1,2-Diacyl-sn-glycerol + Orthophosphate (R02239, EC 3.1.3.4). Catalysed by phospholipid phosphatase: wun (116425803), 116433258; phosphatidate phosphatase LPIN: Lpin (116433636); diacylglycerol diphosphate phosphatase / phosphatidate phosphatase: 116431524.
- 1,2-Diacyl-sn-glycerol => Phosphatidate. ATP + 1,2-Diacyl-sn-glycerol <=> ADP + Phosphatidate (R02240, EC 2.7.1.107). Catalysed by diacylglycerol kinase (ATP): Dgkepsilon (116428092), rdgA (116429759), Dgk (116424726), 116426204, 116434028.
- Phosphatidylcholine => 1-Acyl-sn-glycero-3-phosphocholine. Phosphatidylcholine + H2O <=> 1-Acyl-sn-glycero-3-phosphocholine + Fatty acid (R01315, EC 3.1.1.4). Catalysed by secretory phospholipase A2: GXIVsPLA2 (116427209), 116427502, 116429520, 116426717; calcium-independent phospholipase A2: iPLA2-VIA (116428671).
- 1-Acyl-sn-glycero-3-phosphocholine => Phosphatidylcholine. Acyl-CoA + 1-Acyl-sn-glycero-3-phosphocholine <=> CoA + Phosphatidylcholine (R01318, EC 2.3.1.23). Catalysed by lysophosphatidylcholine acyltransferase / lyso-PAF acetyltransferase: LPCAT (116424192); lysophospholipid acyltransferase 5: nes (116433827).
- 1-Acyl-sn-glycero-3-phosphocholine => sn-Glycero-3-phosphocholine. 1-Acyl-sn-glycero-3-phosphocholine + H2O <=> sn-Glycero-3-phosphocholine + Fatty acid (R02746, EC 3.1.1.5). Catalysed by lysophospholipase III: 116433217; lysophospholipid hydrolase: sws (116434846).
- sn-Glycero-3-phosphocholine => sn-Glycerol 3-phosphate + Choline. sn-Glycero-3-phosphocholine + H2O <=> Choline + sn-Glycerol 3-phosphate (R01030, EC 3.1.4.2). Catalysed by glycerophosphocholine phosphodiesterase GPCPD1: 116435247.
- sn-Glycerol 3-phosphate <=> Glycerone phosphate. sn-Glycerol 3-phosphate + NAD+ <=> Glycerone phosphate + NADH + H+ (R00842, EC 1.1.1.8). Catalysed by glycerol-3-phosphate dehydrogenase (NAD+): 116433805, Gpdh1 (116433835).
- Glycerone phosphate => Acylglycerone phosphate. Acyl-CoA + Glycerone phosphate <=> CoA + Acylglycerone phosphate (R01013, EC 2.3.1.42). Catalysed by glyceronephosphate O-acyltransferase: Dhap-at (116424554).
- 1-Acyl-sn-glycerol 3-phosphate => Phosphatidate. Phosphatidate + CoA <=> 1-Acyl-sn-glycerol 3-phosphate + Acyl-CoA (R02241, EC 2.3.1.51). Catalysed by lysophosphatidate acyltransferase: Agpat1 (116432099); lysocardiolipin and lysophospholipid acyltransferase: 116431712; lysophospholipid acyltransferase 1/2: oys (116428665); lysophosphatidic acid acyltransferase / lysophosphatidylinositol acyltransferase: 116426531.
- sn-Glycerol 3-phosphate <=> Glycerone phosphate. sn-Glycerol 3-phosphate + FAD <=> Glycerone phosphate + FADH2 (R00848, EC 1.1.5.3). Catalysed by glycerol-3-phosphate dehydrogenase: Gpo1 (116426052).
- sn-Glycerol 3-phosphate => 1-Acyl-sn-glycerol 3-phosphate. sn-Glycerol 3-phosphate + Acyl-CoA <=> 1-Acyl-sn-glycerol 3-phosphate + CoA (R00851, EC 2.3.1.15). Catalysed by glycerol-3-phosphate O-acyltransferase 1/2: mino (116431516); glycerol-3-phosphate O-acyltransferase 3/4: Gpat4 (116431574).
- Phosphatidylcholine => Phosphatidylserine. Phosphatidylcholine + L-Serine <=> Phosphatidylserine + Choline (R07377). Catalysed by phosphatidylserine synthase 1: l(3)77CDf (116435135).
- 2-Acyl-sn-glycero-3-phosphocholine => sn-Glycero-3-phosphocholine. 2-Acyl-sn-glycero-3-phosphocholine + H2O <=> sn-Glycero-3-phosphocholine + Fatty acid (R02747, EC 3.1.1.5). Catalysed by lysophospholipase II: Apt1 (116428411); lysophospholipid hydrolase: sws.
- Phosphatidylethanolamine => Phosphatidate. Phosphatidylethanolamine + H2O <=> Ethanolamine + Phosphatidate (R02051, EC 3.1.4.4). Catalysed by phospholipase D1/2: Pld; phospholipase D3/4: 116429851.
- Phosphatidylethanolamine => 1-Acyl-sn-glycero-3-phosphoethanolamine. Phosphatidylethanolamine + H2O <=> 1-Acyl-sn-glycero-3-phosphoethanolamine + Fatty acid (R02053, EC 3.1.1.4). Catalysed by secretory phospholipase A2: GXIVsPLA2, 116427502, 116429520, 116426717; calcium-independent phospholipase A2: iPLA2-VIA.
- 1-Acyl-sn-glycero-3-phosphoethanolamine => sn-Glycero-3-phosphoethanolamine. 1-Acyl-sn-glycero-3-phosphoethanolamine + H2O <=> Fatty acid + sn-Glycero-3-phosphoethanolamine (R03416, EC 3.1.1.5). Catalysed by lysophospholipid hydrolase: sws.
- sn-Glycero-3-phosphoethanolamine => Ethanolamine + sn-Glycerol 3-phosphate. sn-Glycero-3-phosphoethanolamine + H2O <=> Ethanolamine + sn-Glycerol 3-phosphate (R01470, EC 3.1.4.2). Catalysed by glycerophosphocholine phosphodiesterase GPCPD1: 116435247.
- 1-Acyl-sn-glycero-3-phosphoethanolamine => Phosphatidylethanolamine. Phosphatidylethanolamine + CoA <=> 1-Acyl-sn-glycero-3-phosphoethanolamine + Acyl-CoA (R04480, EC 2.3.1.23). Catalysed by lysophospholipid acyltransferase 5: nes; lysophospholipid acyltransferase 1/2: oys.
- 2-Acyl-sn-glycero-3-phosphoethanolamine => sn-Glycero-3-phosphoethanolamine. 2-Acyl-sn-glycero-3-phosphoethanolamine + H2O <=> Fatty acid + sn-Glycero-3-phosphoethanolamine (R03417, EC 3.1.1.5). Catalysed by lysophospholipase II: Apt1; lysophospholipid hydrolase: sws.
- CDP-diacylglycerol => Phosphatidylglycerophosphate. CDP-diacylglycerol + sn-Glycerol 3-phosphate <=> CMP + Phosphatidylglycerophosphate (R01801, EC 2.7.8.5). Catalysed by CDP-diacylglycerol---glycerol-3-phosphate 3-phosphatidyltransferase: PGS1 (116429050).
- CDP-diacylglycerol + Phosphatidylglycerol => Cardiolipin. Phosphatidylglycerol + CDP-diacylglycerol <=> Cardiolipin + CMP (R02030, EC 2.7.8.41). Catalysed by cardiolipin synthase (CMP-forming): CLS (116427456).
- Monolysocardiolipin => Cardiolipin. Acyl-CoA + Monolysocardiolipin <=> CoA + Cardiolipin (R09037, EC 2.3.1.-). Catalysed by monolysocardiolipin acyltransferase: Taz (116425147); lysocardiolipin and lysophospholipid acyltransferase: 116431712.
- CDP-diacylglycerol => 1-Phosphatidyl-D-myo-inositol. CDP-diacylglycerol + myo-Inositol <=> CMP + 1-Phosphatidyl-D-myo-inositol (R01802, EC 2.7.8.11). Catalysed by CDP-diacylglycerol--inositol 3-phosphatidyltransferase: Pis (116429623).
- 1-Acylglycerophosphoinositol => 1-Phosphatidyl-D-myo-inositol. Acyl-CoA + 1-Acylglycerophosphoinositol <=> CoA + 1-Phosphatidyl-D-myo-inositol (R09034, EC 2.3.1.-). Catalysed by lysocardiolipin and lysophospholipid acyltransferase: 116431712; lysophospholipid acyltransferase 7: frj (116427147); lysophosphatidic acid acyltransferase / lysophosphatidylinositol acyltransferase: 116426531.
- 1-Acyl-sn-glycero-3-phosphoserine => Phosphatidylserine. Acyl-CoA + 1-Acyl-sn-glycero-3-phosphoserine <=> CoA + Phosphatidylserine (R09035, EC 2.3.1.-). Catalysed by lysophospholipid acyltransferase 5: nes; lysophospholipid acyltransferase 1/2: oys.
- 1-Acyl-sn-glycero-3-phosphoglycerol => Phosphatidylglycerol. Acyl-CoA + 1-Acyl-sn-glycero-3-phosphoglycerol <=> CoA + Phosphatidylglycerol (R09036, EC 2.3.1.-). Catalysed by lysophosphatidylcholine acyltransferase / lyso-PAF acetyltransferase: LPCAT; lysocardiolipin and lysophospholipid acyltransferase: 116431712; lysophosphatidylglycerol acyltransferase 1: 116428424.

The pathway described above: Glycerophospholipid metabolism - Nomia melanderi (Alkali bee)
KEGG pathway nmea00564
Class: Metabolism > Lipid metabolism

## Modules complete in this genome
- Phosphatidylcholine (PC) biosynthesis, choline => PC (M00090)
- Phosphatidylethanolamine (PE) biosynthesis, ethanolamine => PE (M00092)
